Organism: Setaria italica
Source: MapMan bin assignment (PLAZA 5.0)

Genes assigned to this bin (1):
- Seita.4G031000

MapMan bin: Protein modification > methylation > type-I arginine N-methyltransferase (PRMT10)
Identifier: 18.10.2
Parent bin: Protein modification > methylation
